Cysteine Metabolism in Friedmanniella sagamiharensis DSM 21743
Subsystem of EMBL GEMs Friedmanniella sagamiharensis DSM 21743, a genome-scale metabolic model of Friedmanniella sagamiharensis DSM 21743. It holds 8 reactions and 14 genes.
The model file names no subsystems; reactions are grouped by the subsystem or pathway that their identifiers have in BiGG, VMH, KEGG or MetaCyc, so a group may be only a fragment of its pathway.

- Cys-Gly + H2O → L-Cysteine + Glycine in the cytosol. Alanyl aminopeptidase (cys-gly) (EC 3.4.13.18), encoded by WP_091073169.1 or WP_091074937.1 or WP_091074962.1.
- ATP + GTP + H2O + Sulfate → Adenosine 5'-phosphosulfate + GDP + Phosphate + Diphosphate in the cytosol. Sulfate adenyltransferase (EC 2.7.7.4), encoded by WP_091075641.1 or (WP_091073699.1 and WP_091073700.1).
- Adenosine 5'-phosphosulfate + ATP → ADP + H+ + 3'-Phosphoadenylyl sulfate in the cytosol. Adenylyl-sulfate kinase (EC 2.7.1.25), encoded by WP_091073701.1 or WP_091078518.1 or (WP_091073699.1 and WP_091073700.1).
- 3'-Phosphoadenylyl sulfate + Reduced thioredoxin → 2 H+ + Adenosine 3',5'-bisphosphate + Sulfite + Oxidized thioredoxin in the cytosol. Phosphoadenylyl-sulfate reductase (thioredoxin) (EC 1.8.4.8), encoded by WP_091073702.1 or WP_091075470.1.
- H2O + Adenosine 3',5'-bisphosphate → AMP + Phosphate in the cytosol. 3',5'-bisphosphate nucleotidase (EC 3.1.3.7), no gene assigned.
- Acetyl-CoA + L-Serine ⇌ O-Acetyl-L-serine + CoA in the cytosol. Serine O-acetyltransferase (EC 2.3.1.30), encoded by WP_091073363.1.
- O-Acetyl-L-serine + Hydrogen sulfide → Acetate + L-Cysteine + H+ in the cytosol. Cysteine synthase (EC 2.5.1.65), encoded by WP_091073124.1 or WP_091075863.1.
- O-Acetyl-L-serine + Thiosulfate → Acetate + S-Sulfo-L-cysteine in the cytosol. O-acetyl-L-serine sulfhydrylase (EC 2.5.1.47), encoded by WP_091074017.1.